Nucleotide Salvage Pathway in Gemmobacter nectariphilus DSM 15620
Subsystem of EMBL GEMs Gemmobacter nectariphilus DSM 15620, a genome-scale metabolic model of Gemmobacter nectariphilus DSM 15620. It holds 95 reactions and 58 genes.
The model file names no subsystems; reactions are grouped by the subsystem or pathway that their identifiers have in BiGG, VMH, KEGG or MetaCyc, so a group may be only a fragment of its pathway.

1. 2',3'-cyclic-nucleotide phosphodiesterase (UMP) (periplasm), EC 3.1.4.16
   2',3'-Cyclic UMP + H2O → 3'-UMP + H+  (periplasm)
   Genes: WP_028031450.1 or WP_084450931.1

2. 3'-nucleotidase (UMP) (periplasm), EC 3.1.3.6
   3'-UMP + H2O → Phosphate + Uridine  (periplasm)
   Genes: WP_028031450.1 or WP_084450931.1

3. 2',3'-cyclic-nucleotide phosphodiesterase (CMP) (periplasm), EC 3.1.4.16
   2',3'-Cyclic CMP + H2O → 3'-cmp + H+  (periplasm)
   Genes: WP_028031450.1 or WP_084450931.1

4. 3'-nucleotidase (CMP) (periplasm), EC 3.1.3.6
   3'-cmp + H2O → Cytidine + Phosphate  (periplasm)
   Genes: WP_028031450.1 or WP_084450931.1

5. 2',3'-cyclic-nucleotide phosphodiesterase (AMP) (periplasm), EC 3.1.4.16
   2',3'-Cyclic AMP + H2O → 3'-AMP + H+  (periplasm)
   Genes: WP_028031450.1 or WP_084450931.1

6. 3'-nucleotidase (AMP) (periplasm), EC 3.1.3.6
   3'-AMP + H2O → Adenosine + Phosphate  (periplasm)
   Genes: WP_028031450.1 or WP_084450931.1

7. 2',3'-cyclic-nucleotide phosphodiesterase (GMP) (periplasm), EC 3.1.4.16
   2',3'-Cyclic GMP + H2O → 3'-GMP + H+  (periplasm)
   Genes: WP_028031450.1 or WP_084450931.1

8. 3'-nucleotidase (GMP) (periplasm), EC 3.1.3.6
   3'-GMP + H2O → Guanosine + Phosphate  (periplasm)
   Genes: WP_028031450.1 or WP_084450931.1

9. Adenylate kinase, EC 2.7.4.3
   AMP + ATP ⇌ 2 ADP  (cytosol)
   Genes: WP_028028185.1 or WP_028031828.1

10. Adentylate kinase (GTP), EC 2.7.4.4
   AMP + GTP ⇌ ADP + GDP  (cytosol)
   Genes: WP_028028185.1 or WP_028031828.1

11. Adentylate kinase (ITP)
   AMP + ITP ⇌ ADP + IDP  (cytosol)
   Genes: WP_028028185.1 or WP_028031828.1

12. Adenylate cyclase, EC 4.6.1.1
   ATP → CAMP + Diphosphate  (cytosol)
   Genes: WP_051294439.1

13. 3',5'-cyclic-nucleotide phosphodiesterase, EC 3.1.4.53
   CAMP + H2O → AMP + H+  (cytosol)
   Genes: WP_035025986.1 or WP_051294426.1

14. AMP nucleosidase, EC 3.2.2.4
   AMP + H2O → Adenine + Alpha-D-Ribose 5-phosphate  (cytosol)
   Genes: WP_035025716.1

15. Adenine deaminase, EC 3.5.4.2
   Adenine + H+ + H2O → Hypoxanthine + Ammonium  (cytosol)
   Genes: WP_028028580.1 or WP_028031621.1

16. Hypoxanthine dehydrogenase, EC 1.17.1.4
   H2O + Hypoxanthine + NAD+ → H+ + NADH + Xanthine  (cytosol)
   Genes: WP_028028579.1 or WP_028028656.1 or (WP_028028438.1 and WP_028028439.1)

17. Purine-nucleoside phosphorylase (Xanthosine), EC 2.4.2.1
   Phosphate + Xanthosine ⇌ Alpha-D-Ribose 1-phosphate + Xanthine  (cytosol)
   Genes: WP_028030190.1 or WP_028030381.1

18. Purine-nucleoside phosphorylase (Adenosine), EC 2.4.2.1
   Adenosine + Phosphate ⇌ Adenine + Alpha-D-Ribose 1-phosphate  (cytosol)
   Genes: WP_028030190.1 or WP_028030381.1

19. Purine-nucleoside phosphorylase (Deoxyadenosine), EC 2.4.2.1
   Deoxyadenosine + Phosphate ⇌ 2-Deoxy-D-ribose 1-phosphate + Adenine  (cytosol)
   Genes: WP_028030190.1 or WP_028030381.1

20. Deoxyuridine phosphorylase, EC 2.4.2.4
   Deoxyuridine + Phosphate ⇌ 2-Deoxy-D-ribose 1-phosphate + Uracil  (cytosol)
   Genes: WP_028030190.1 or WP_028030646.1

21. Purine-nucleoside phosphorylase (Deoxyguanosine), EC 2.4.2.4
   Deoxyguanosine + Phosphate ⇌ 2-Deoxy-D-ribose 1-phosphate + Guanine  (cytosol)
   Genes: WP_028030190.1 or WP_028030381.1

22. Purine-nucleoside phosphorylase (Deoxyinosine), EC 2.4.2.4
   Deoxyinosine + Phosphate ⇌ 2-Deoxy-D-ribose 1-phosphate + Hypoxanthine  (cytosol)
   Genes: WP_028030190.1 or WP_028030381.1

23. Thymidine phosphorylase, EC 2.4.2.4
   Phosphate + Thymidine ⇌ 2-Deoxy-D-ribose 1-phosphate + Thymine  (cytosol)
   Genes: WP_028030646.1

24. Hypoxanthine phosphoribosyltransferase (Hypoxanthine), EC 2.4.2.8
   Hypoxanthine + 5-Phospho-alpha-D-ribose 1-diphosphate → IMP + Diphosphate  (cytosol)
   Genes: WP_028028512.1 or WP_028031627.1

25. Purine-nucleoside phosphorylase (Inosine), EC 2.4.2.15
   Inosine + Phosphate ⇌ Hypoxanthine + Alpha-D-Ribose 1-phosphate  (cytosol)
   Genes: WP_028030190.1 or WP_028030381.1

26. Purine-nucleoside phosphorylase (Guanosine), EC 2.4.2.15
   Guanosine + Phosphate ⇌ Guanine + Alpha-D-Ribose 1-phosphate  (cytosol)
   Genes: WP_028030190.1 or WP_028030381.1

27. Guanine deaminase, EC 3.5.4.3
   Guanine + H+ + H2O → Ammonium + Xanthine  (cytosol)
   Genes: WP_035025088.1

28. Xanthine dehydrogenase, EC 1.17.1.4
   H2O + NAD+ + Xanthine → H+ + NADH + Urate  (cytosol)
   Genes: WP_028028579.1 or WP_028028656.1 or WP_028030555.1 or (WP_028028438.1 and WP_028028439.1)

29. Xanthine phosphoribosyltransferase, EC 2.4.2.8
   5-Phospho-alpha-D-ribose 1-diphosphate + Xanthine → Diphosphate + Xanthosine 5'-phosphate  (cytosol)
   Genes: WP_028031627.1

30. 5'-nucleotidase (XMP), EC 3.1.3.5
   H2O + Xanthosine 5'-phosphate → Phosphate + Xanthosine  (cytosol)
   Genes: WP_028031450.1

31. Xanthosine hydrolase, EC 3.2.2.1
   H2O + Xanthosine → D-Ribose + Xanthine  (cytosol)
   Genes: WP_084450681.1

32. Guanine phosphoribosyltransferase, EC 2.4.2.8
   Guanine + 5-Phospho-alpha-D-ribose 1-diphosphate → GMP + Diphosphate  (cytosol)
   Genes: WP_028028512.1 or WP_028031627.1

33. Guanylate kinase (GMP:ATP), EC 2.7.4.8
   ATP + GMP ⇌ ADP + GDP  (cytosol)
   Genes: WP_028028243.1 or WP_028028693.1

34. 5'-nucleotidase (GMP), EC 3.1.3.5
   GMP + H2O → Guanosine + Phosphate  (cytosol)
   Genes: WP_028031450.1

35. Pyrimidine oxygenase
   H+ + NADH + O2 + Uracil → NAD+ + Ureidoacrylate peracid  (cytosol)
   Genes: (WP_028028712.1 and WP_028029380.1) or (WP_028029376.1 and WP_028029380.1)

36. Peroxyureidoacrylate hydrolase, EC 3.5.1.110
   H2O + Ureidoacrylate peracid → Carbamate + H+ + Peroxyaminoacrylate  (cytosol)
   Genes: WP_028028764.1

37. Carbamate deaminase, EC 4.2.1.104
   Carbamate + 2 H+ → CO2 + Ammonium  (cytosol)
   Genes: none (spontaneous)

38. Peroxyaminoacrylate reductase
   NADH + Peroxyaminoacrylate → 3-Aminoacrylate + H2O + NAD+  (cytosol)

39. 3-aminoacrylate hydrolase, EC 3.5.1.-
   3-Aminoacrylate + H+ + H2O → Malonate semialdehyde + Ammonium  (cytosol)

40. Uracil phosphoribosyltransferase, EC 2.4.2.9
   5-Phospho-alpha-D-ribose 1-diphosphate + Uracil → Diphosphate + UMP  (cytosol)
   Genes: WP_028030649.1

41. 5'-nucleotidase (UMP), EC 3.1.3.5
   H2O + UMP → Phosphate + Uridine  (cytosol)
   Genes: WP_028031450.1

42. UMP kinase, EC 2.7.4.4
   ATP + UMP ⇌ ADP + UDP  (cytosol)
   Genes: WP_028030100.1 or WP_051294216.1

43. Cytosine deaminase, EC 3.5.4.1
   Cytosine + H+ + H2O → Ammonium + Uracil  (cytosol)
   Genes: WP_028029849.1 or WP_028031718.1

44. Cytidylate kinase (CMP), EC 2.7.4.25
   ATP + CMP ⇌ ADP + CDP  (cytosol)
   Genes: WP_028030100.1

45. Nucleoside-diphosphate kinase (ATP:CDP), EC 2.7.4.6
   ATP + CDP ⇌ ADP + CTP  (cytosol)
   Genes: WP_028028566.1

46. Nucleoside triphosphate pyrophosphorylase (ctp), EC 3.6.1.8
   CTP + H2O → CMP + H+ + Diphosphate  (cytosol)
   Genes: WP_028028794.1 or WP_051294258.1

47. Ribonucleoside-diphosphate reductase (CDP), EC 1.17.4.1
   CDP + Reduced thioredoxin → DCDP + H2O + Oxidized thioredoxin  (cytosol)
   Genes: WP_028029157.1 or WP_028029809.1 or WP_028031594.1 or WP_028031976.1 or (WP_028029412.1 and WP_035025397.1)

48. Cytidylate kinase (dCMP), EC 2.7.4.25
   ATP + DCMP ⇌ ADP + DCDP  (cytosol)
   Genes: WP_028030100.1

49. Nucleoside-diphosphate kinase (ATP:dCDP), EC 2.7.4.6
   ATP + DCDP ⇌ ADP + DCTP  (cytosol)
   Genes: WP_028028566.1

50. Nucleoside triphosphate pyrophosphorylase (dctp), EC 3.6.1.65
   DCTP + H2O → DCMP + H+ + Diphosphate  (cytosol)
   Genes: WP_028028794.1 or WP_051294258.1

51. 5'-nucleotidase (dCMP), EC 3.1.3.89
   DCMP + H2O → Deoxycytidine + Phosphate  (cytosol)
   Genes: WP_028031450.1

52. Deoxycytidine deaminase, EC 3.5.4.5
   Deoxycytidine + H+ + H2O → Deoxyuridine + Ammonium  (cytosol)
   Genes: WP_028030645.1 or WP_028031784.1

53. Deoxyuridine kinase (ATP:Deoxyuridine), EC 2.7.1.21
   ATP + Deoxyuridine → ADP + DUMP + H+  (cytosol)
   Genes: WP_028029488.1

54. 5'-nucleotidase (dUMP), EC 3.1.3.89
   DUMP + H2O → Deoxyuridine + Phosphate  (cytosol)
   Genes: WP_028031450.1

55. Uridylate kinase (dUMP), EC 2.7.4.9
   ATP + DUMP ⇌ ADP + DUDP  (cytosol)
   Genes: WP_051294216.1

56. Nucleoside-diphosphate kinase (ATP:dUDP), EC 2.7.4.6
   ATP + DUDP ⇌ ADP + DUTP  (cytosol)
   Genes: WP_028028566.1

57. DUTP diphosphatase, EC 3.6.1.23
   DUTP + H2O → DUMP + H+ + Diphosphate  (cytosol)
   Genes: WP_035025246.1

58. Ribonucleoside-diphosphate reductase (CDP) (glutaredoxin)
   CDP + Glutaredoxin (reduced) → DCDP + Glutaredoxin (oxidized) + H2O  (cytosol)
   Genes: (WP_028029412.1 and WP_028030060.1 and WP_035025397.1) or (WP_028029412.1 and WP_028031733.1 and WP_035025397.1)

59. Diguanylate cyclase
   2 GTP → 2 Diphosphate + Cyclic diguanosine monophosphate  (cytosol)
   Genes: WP_028028472.1 or WP_028029995.1 or WP_028030282.1 or WP_035025986.1 or WP_084450847.1

60. GTP amine hydrolysis (spontaneous)
   GTP + H+ + H2O → Ammonium + XTP  (cytosol)
   Genes: none (spontaneous)

61. Nucleoside triphosphate pyrophosphorylase (xtp), EC 3.6.1.66
   H2O + XTP → H+ + Diphosphate + Xanthosine 5'-phosphate  (cytosol)
   Genes: WP_028029570.1

62. Linear diguanylate phosphodiesterase
   H2O + 5-Phosphoguanylyl(3->5)guanosine → 2 GMP + H+  (cytosol)

63. Nucleoside-diphosphate kinase (ATP:GDP), EC 2.7.4.6
   ATP + GDP ⇌ ADP + GTP  (cytosol)
   Genes: WP_028028566.1

64. Nucleoside-diphosphate kinase (ATP:UDP), EC 2.7.4.6
   ATP + UDP ⇌ ADP + UTP  (cytosol)
   Genes: WP_028028566.1

65. Nucleoside triphosphate pyrophosphorylase (utp), EC 3.6.1.8
   H2O + UTP → H+ + Diphosphate + UMP  (cytosol)
   Genes: WP_051294258.1

66. Nicotinate-nucleotide adenylyltransferase, EC 2.7.7.18
   ATP + H+ + Nicotinate D-ribonucleotide ⇌ Deamino-NAD+ + Diphosphate  (cytosol)
   Genes: WP_035024692.1

67. 5'-nucleotidase (CMP), EC 3.1.3.91
   CMP + H2O → Cytidine + Phosphate  (cytosol)
   Genes: WP_028031450.1

68. Cytidine deaminase, EC 3.5.4.5
   Cytidine + H+ + H2O → Ammonium + Uridine  (cytosol)
   Genes: WP_028030645.1 or WP_028031784.1

69. 5'-nucleotidase (AMP), EC 3.1.3.5
   AMP + H2O → Adenosine + Phosphate  (cytosol)
   Genes: WP_028031450.1

70. Adenosine deaminase, EC 3.5.4.4
   Adenosine + H+ + H2O → Inosine + Ammonium  (cytosol)
   Genes: WP_028030648.1

71. Inosine hydrolase, EC 3.2.2.8
   H2O + Inosine → Hypoxanthine + D-Ribose  (cytosol)
   Genes: WP_084450681.1

72. Adenosine kinase, EC 2.7.1.74
   Adenosine + ATP → ADP + AMP + H+  (cytosol)
   Genes: WP_028031828.1

73. Nucleoside triphosphate pyrophosphorylase (gtp), EC 3.6.1.8
   GTP + H2O → GMP + H+ + Diphosphate  (cytosol)
   Genes: WP_051294258.1

74. Nucleoside triphosphate pyrophosphorylase (atp), EC 3.6.1.8
   ATP + H2O → AMP + H+ + Diphosphate  (cytosol)
   Genes: WP_051294258.1

75. Ribonucleoside-diphosphate reductase (ADP), EC 1.17.4.1
   ADP + Reduced thioredoxin → DADP + H2O + Oxidized thioredoxin  (cytosol)
   Genes: WP_028029157.1 or WP_028029809.1 or WP_028031594.1 or WP_028031976.1

76. Deoxyadenylate kinase, EC 2.7.4.3
   ATP + DAMP ⇌ ADP + DADP  (cytosol)
   Genes: WP_028028185.1 or WP_028030069.1 or WP_028031828.1

77. Nucleoside-diphosphate kinase (ATP:dADP), EC 2.7.4.6
   ATP + DADP ⇌ ADP + DATP  (cytosol)
   Genes: WP_028028566.1

78. Nucleoside triphosphate pyrophosphorylase (datp), EC 3.6.1.19
   DATP + H2O → DAMP + H+ + Diphosphate  (cytosol)
   Genes: WP_051294258.1

79. 5'-nucleotidase (dAMP), EC 3.1.3.89
   DAMP + H2O → Deoxyadenosine + Phosphate  (cytosol)
   Genes: WP_028031450.1

80. Deoxyadenosine deaminase, EC 3.5.4.4
   Deoxyadenosine + H+ + H2O → Deoxyinosine + Ammonium  (cytosol)
   Genes: WP_028030648.1

81. Ribonucleoside-diphosphate reductase (ADP) (glutaredoxin)
   ADP + Glutaredoxin (reduced) → DADP + Glutaredoxin (oxidized) + H2O  (cytosol)
   Genes: (WP_028029412.1 and WP_028030060.1 and WP_035025397.1) or (WP_028029412.1 and WP_028031733.1 and WP_035025397.1)

82. Ribonucleoside-diphosphate reductase (GDP), EC 1.17.4.1
   GDP + Reduced thioredoxin → DGDP + H2O + Oxidized thioredoxin  (cytosol)
   Genes: WP_028029157.1 or WP_028029809.1 or WP_028031594.1 or WP_028031976.1 or (WP_028029412.1 and WP_035025397.1)

83. Deoxyguanylate kinase (dGMP:ATP), EC 2.7.4.8
   ATP + DGMP ⇌ ADP + DGDP  (cytosol)
   Genes: WP_028028243.1 or WP_028028693.1

84. Nucleoside-diphosphate kinase (ATP:dGDP), EC 2.7.4.6
   ATP + DGDP ⇌ ADP + DGTP  (cytosol)
   Genes: WP_028028566.1

85. Nucleoside triphosphate pyrophosphorylase (dgtp), EC 3.6.1.19
   DGTP + H2O → DGMP + H+ + Diphosphate  (cytosol)
   Genes: WP_051294258.1

86. 5'-nucleotidase (dGMP), EC 3.1.3.89
   DGMP + H2O → Deoxyguanosine + Phosphate  (cytosol)
   Genes: WP_028031450.1

87. Nucleoside triphosphate tripolyhydrolase, EC 3.1.5.1
   DGTP + H2O → Deoxyguanosine + Inorganic triphosphate  (cytosol)
   Genes: WP_028028318.1

88. Ribonucleoside-diphosphate reductase (GDP) (glutaredoxin)
   GDP + Glutaredoxin (reduced) → DGDP + Glutaredoxin (oxidized) + H2O  (cytosol)
   Genes: (WP_028029412.1 and WP_028030060.1 and WP_035025397.1) or (WP_028029412.1 and WP_028031733.1 and WP_035025397.1)

89. Ribonucleoside-diphosphate reductase (UDP), EC 1.17.4.1
   Reduced thioredoxin + UDP → DUDP + H2O + Oxidized thioredoxin  (cytosol)
   Genes: WP_028029157.1 or WP_028029809.1 or WP_028031594.1 or WP_028031976.1

90. Ribonucleoside-diphosphate reductase (UDP) (glutaredoxin)
   Glutaredoxin (reduced) + UDP → DUDP + Glutaredoxin (oxidized) + H2O  (cytosol)
   Genes: (WP_028029412.1 and WP_028030060.1 and WP_035025397.1) or (WP_028029412.1 and WP_028031733.1 and WP_035025397.1)

91. DTMP kinase, EC 2.7.4.9
   ATP + DTMP ⇌ ADP + DTDP  (cytosol)
   Genes: WP_028028639.1

92. Nucleoside-diphosphate kinase (ATP:dTDP), EC 2.7.4.6
   ATP + DTDP ⇌ ADP + DTTP  (cytosol)
   Genes: WP_028028566.1

93. Nucleoside triphosphate pyrophosphorylase (dttp), EC 3.6.1.19
   DTTP + H2O → DTMP + H+ + Diphosphate  (cytosol)
   Genes: WP_051294258.1

94. 5'-nucleotidase (dTMP), EC 3.1.3.89
   DTMP + H2O → Phosphate + Thymidine  (cytosol)
   Genes: WP_028031450.1

95. Thymidine kinase (ATP:thymidine), EC 2.7.1.21
   ATP + Thymidine → ADP + DTMP + H+  (cytosol)
   Genes: WP_028029488.1

Genes: WP_028031450.1, WP_084450931.1, WP_028030648.1, WP_028028580.1, WP_028031621.1, WP_028028185.1, WP_028031828.1, WP_051294439.1, WP_035025716.1, WP_028029849.1, WP_028031718.1, WP_028030645.1, WP_028031784.1, WP_028030100.1, WP_028030069.1, WP_028028243.1, WP_028028693.1, WP_028028472.1, WP_028029995.1, WP_028030282.1, WP_035025986.1, WP_084450847.1, WP_028028639.1, WP_028029488.1, WP_028030190.1, WP_028030646.1, WP_035025246.1, WP_035025088.1, WP_028028512.1, WP_028031627.1, WP_028028579.1, WP_028028656.1, WP_028028438.1, WP_028028439.1, WP_084450681.1, WP_028028566.1, WP_035024692.1, WP_051294258.1, WP_028029570.1, WP_028028794.1, WP_028028318.1, WP_051294426.1, WP_028030381.1, WP_028028712.1, WP_028029380.1, WP_028029376.1, WP_028029157.1, WP_028029809.1, WP_028031594.1, WP_028031976.1, WP_028029412.1, WP_028030060.1, WP_035025397.1, WP_028031733.1, WP_051294216.1, WP_028030649.1, WP_028028764.1, WP_028030555.1